# Solute transport > carrier-mediated transport > solute transporter (MTCC)

Organism: Brassica napus
Source: MapMan bin assignment (PLAZA 5.0)

Genes assigned to this bin (220):
C04p20420, C09p06530, A06p38650, C03p07060, A05p16900, C03p73000, A04p05820, A09p48640, C06p21930, A08p26890, A03p31880, C08p38600, C04p38660, A02p44550, A03p09600, A05p15260, A10p22010, C02p39860, A09p41380, C05p56260, C02p31800, A07p21980, A08p31930, C03p65910, C03p78570,
C02p59600, A10p13790, C02p30340, A06p37440, C02p09020, C04p00380, A05p16910, A07p03750, C03p04600, A07p34830, C05p05120, A03p06020, C06p40170, C09p69470, A05p01470, A09p02430, C01p24290, C01p35930, A09p53720, A04p20350, A03p55390, A07p45510, C08p29360, C04p58730, C08p11030,
A05p28740, A09p32420, C03p58100, A08p23560, C01p00220, A09p55610, A10p29090, C01p19900, A10p24770, C09p56410, A09p62440, C08p10420, A06p36660, C06p48430, A02p26250, C03p77870, BNapus_Darmor_BZH_scaffold_38p02150, C06p34640, C08p18700, C09p63600, A06p10600, A09p41390, A05p00420, A01p22560, C05p12470,
C03p00460, A04p26050, A04p22940, C06p47080, C08p10840, C02p06190, C04p67710, C03p32980, C09p05050, C03p41480, A03p00350, C07p41840, C08p36500, A07p38930, A07p30090, C04p63390, C01p24310, C08p16770, C06p13650, C03p24570, A06p28460, C05p03120, A02p07430, A08p20080, C04p56050,
C03p08340, C04p51710, A05p06450, C06p11960, A04p30170, A08p20300, C09p59760, A03p07270, C09p11920, C04p59080, A03p04140, C06p23580, A09p00180, C02p06540, C07p53690, A10p19960, C02p03070, A04p29020, A10p24370, A10p05570, C04p39900, C07p39610, A09p04720, C09p39700, C01p28060,
C04p64790, C04p00330, C04p48910, C01p06590, A04p27270, C01p21990, C04p59090, A09p10060, C02p38290, C03p61200, A09p05950, C03p23000, A01p05970, A10p03400, A03p25560, C05p25130, C07p06020, C06p54340, C01p24370, A09p22560, C09p37830, C03p11660, C09p51170, C04p72840, A02p30350,
C03p23030, C01p06580, A01p15930, C03p38870, C09p48020, C02p41750, A09p39250, C07p30120, C08p46000, A03p19750, C03p50990, C03p07370, A09p47100, A07p40080, C04p38400, A02p43600, A03p00290, C08p30980, A02p19210, A03p20920, C09p28910, A01p19330, A03p34090, C02p07870, C01p24350,
C09p63080, C03p65350, C02p64950, A04p06380, A02p03140, C09p05800, A06p45640, C07p40920, C01p24330, A03p06400, A02p09080, A04p05700, C05p44150, C06p41540, A06p34110, C06p16620, A10p08020, C04p41090, C06p30620, C03p22050, A07p27650, A02p02320, C02p47880, C03p00510, A02p25110,
A04p17010, A06p31770, A01p17470, C09p00810, A09p57510, A02p05780, C08p40620, C09p69480, C04p66260, C09p02530, C03p11170, C02p12990, C04p01660, C04p07520, A06p27970, A04p07440, A03p41640, C02p63720, A10p16230, A02p01980

Identifier: 24.2.13
Parent bin: Solute transport > carrier-mediated transport
